Glycolysis in Paramagnetospirillum magneticum AMB-1

Class: Carbohydrate degradation. Proteins placed by automatic annotation (unreviewed entries).

Sub-pathway: D-glyceraldehyde 3-phosphate and glycerone phosphate from D-glucose
Step 3 of 4: diphosphate--fructose-6-phosphate 1-phosphotransferase (EC 2.7.1.90). Genes: pfp (amb4075, Q2VZU6)
  beta-D-fructose 6-phosphate + diphosphate = beta-D-fructose 1,6-bisphosphate + phosphate + H(+) [RHEA:13613]
Step 3 of 4: 6-phosphofructokinase (EC 2.7.1.11). Genes: pfkA (amb2301, Q2W4X0)
  beta-D-fructose 6-phosphate + ATP = beta-D-fructose 1,6-bisphosphate + ADP + H(+) [RHEA:16109]
Step 4 of 4: fructose-bisphosphate aldolase (EC 4.1.2.13). Genes: amb1380 (Q2W7J1)
  beta-D-fructose 1,6-bisphosphate = D-glyceraldehyde 3-phosphate + dihydroxyacetone phosphate [RHEA:14729]

Sub-pathway: D-glyceraldehyde 3-phosphate from glycerone phosphate
Step 1 of 1: triose-phosphate isomerase (EC 5.3.1.1). Genes: tpiA (amb1819, Q2W6A2)
  D-glyceraldehyde 3-phosphate = dihydroxyacetone phosphate [RHEA:18585]

Sub-pathway: pyruvate from D-glyceraldehyde 3-phosphate
Step 2 of 5: phosphoglycerate kinase (EC 2.7.2.3). Genes: pgk (amb0513, Q2WA08)
  (2R)-3-phosphoglycerate + ATP = (2R)-3-phospho-glyceroyl phosphate + ADP [RHEA:14801]
Step 3 of 5: phosphoglycerate mutase (2,3-diphosphoglycerate-dependent) (EC 5.4.2.11); phosphoglycerate mutase (2,3-diphosphoglycerate-independent) (EC 5.4.2.12). Genes: gpmI (amb0305, Q2WAL6)
  (2R)-2-phosphoglycerate = (2R)-3-phosphoglycerate [RHEA:15901]
Step 5 of 5: pyruvate kinase (EC 2.7.1.40). Genes: amb3174 (Q2W2E7), amb1555 (Q2W716)
  pyruvate + ATP = phosphoenolpyruvate + ADP + H(+) [RHEA:18157]
